One subsystem of AGORA2 Dorea formicigenerans ERR2221275, a genome-scale metabolic model of Dorea formicigenerans ERR2221275, version 2.01: 3 reactions and 4 genes.

1. Acetyl Coenzyme A Carboxylase, EC 6.4.1.2
   Acetyl-CoA + ATP + Bicarbonate → ADP + H+ + Malonyl-CoA + phosphate  (cytosol)
   Genes: ERR2221275.contigs.RAST.CDS.3268

2. Malonyl Coenzyme A-Acp Transacylase, EC 2.3.1.85
   acyl carrier protein + Malonyl-CoA ⇌ CoA + Malonyl-[acyl-carrier protein]  (cytosol)
   Genes: ERR2221275.contigs.RAST.CDS.2171

3. Acetyl Coenzyme A Acp Transacylase, EC 2.3.1.38
   acyl carrier protein + Acetyl-CoA ⇌ Acetyl-ACP + CoA  (cytosol)
   Genes: ERR2221275.contigs.RAST.CDS.2169 and ERR2221275.contigs.RAST.CDS.2174

Subsystem: Fatty acid oxidation